Pathway: Mismatch repair - Apteryx rowi (Okarito brown kiwi)
KEGG pathway arow03430
Organism: Apteryx rowi (Okarito brown kiwi) (Eukaryotes > Animals > Birds > Palaeognathae)
Projected from a reference pathway through KEGG orthologs, so not all of it need apply to this organism.
Class: Genetic Information Processing > Replication and repair

DNA mismatch repair (MMR) is a highly conserved biological pathway that plays a key role in maintaining genomic stability. MMR corrects DNA mismatches generated during DNA replication, thereby preventing mutations from becoming permanent in dividing cells. MMR also suppresses homologous recombination and was recently shown to play a role in DNA damage signaling. Defects in MMR are associated with genome-wide instability, predisposition to certain types of cancer including HNPCC, resistance to certain chemotherapeutic agents, and abnormalities in meiosis and sterility in mammalian systems. The Escherichia coli MMR pathway has been extensively studied and is well characterized. In E. coli, the mismatch-activated MutS-MutL-ATP complex licenses MutH to incise the nearest unmethylated GATC sequence. UvrD and an exonuclease generate a gap. This gap is filled by pol III and DNA ligase. The GATC sites are then methylated by Dam. Several human MMR proteins have been identified based on their homology to E. coli MMR proteins. These include human homologs of MutS and MutL. Although E. coli MutS and MutL proteins are homodimers, human MutS and MutL homologs are heterodimers. The role of hemimethylated dGATC sites as a signal for strand discrimination is not conserved from E. coli to human. Human MMR is presumed to be nick-directed in vivo, and is thought to discriminate daughter and template strands using a strand-specific nick.

Genes:
- SSBP1 (112974701): single-stranded DNA-binding protein, mitochondrial isoform X1 [K03111]
- PMS2 (112974206): mismatch repair endonuclease PMS2 isoform X1 [K10858]
- MLH1 (112967140): DNA mismatch repair protein Mlh1 isoform X1 [K08734]
- MSH6 (112974931): DNA mismatch repair protein Msh6 isoform X1 [K08737]
- MSH2 (112974937): DNA mismatch repair protein Msh2 [K08735]
- MSH3 (112974631): DNA mismatch repair protein Msh3 isoform X1 [K08736]
- MLH3 (112960518): DNA mismatch repair protein Mlh3 isoform X1 [K08739]
- RFC1 (112975359): replication factor C subunit 1 isoform X1 [K10754]
- RFC2 (112965049): replication factor C subunit 2 isoform X1 [K10755]
- RFC4 (112968540): replication factor C subunit 4 isoform X1 [K10755]
- RFC5 (112976785): replication factor C subunit 5 [K10756]
- RFC3 (112978568): replication factor C subunit 3 isoform X1 [K10756]
- PCNA (112973662): proliferating cell nuclear antigen [K04802]
- EXO1 (112973813): exonuclease 1 [K10746; EC 3.1.-.-]
- RPA1 (112960719): replication protein A 70 kDa DNA-binding subunit isoform X1 [K07466]
- RPA2 (112971199): replication protein A 32 kDa subunit [K10739]
- RPA3 (112977554): replication protein A 14 kDa subunit [K10740]
- POLD2 (112971250): DNA polymerase delta subunit 2 [K02328]
- POLD3 (112972588): DNA polymerase delta subunit 3 isoform X1 [K03504]
- LIG1 (112977338): DNA ligase 1 isoform X1 [K10747; EC 6.5.1.1, 6.5.1.6, 6.5.1.7]
